Organism: Liquorilactobacillus vini DSM 20605. Proteins placed by automatic annotation (unreviewed entries).

Sub-pathway: adenosylcobalamin from cob(II)yrinate a,c-diamide
Step 2 of 7: corrinoid adenosyltransferase (EC 2.5.1.17). Genes: FD21_GL001676 (A0A0R2CD45)
  2 cob(II)alamin + reduced [electron-transfer flavoprotein] + 2 ATP = 2 adenosylcob(III)alamin + 2 triphosphate + oxidized [electron-transfer flavoprotein] + 3 H(+) [RHEA:28671]
  2 cob(II)yrinate a,c diamide + reduced [electron-transfer flavoprotein] + 2 ATP = 2 adenosylcob(III)yrinate a,c-diamide + 2 triphosphate + oxidized [electron-transfer flavoprotein] + 3 H(+) [RHEA:11528]

Pathway: adenosylcobalamin biosynthesis (cofactor biosynthesis) in Liquorilactobacillus vini DSM 20605.
